L-histidine biosynthesis in Methanofollis aquaemaris

Class: Amino-acid biosynthesis. Proteins placed by automatic annotation (unreviewed entries).

Sub-pathway: L-histidine from 5-phospho-alpha-D-ribose 1-diphosphate
Step 1 of 9: ATP phosphoribosyltransferase (EC 2.4.2.17). Genes: hisG (RJ40_11640, A0A8A3S8V3)
  1-(5-phospho-beta-D-ribosyl)-ATP + diphosphate = 5-phospho-alpha-D-ribose 1-diphosphate + ATP [RHEA:18473]
Step 2 of 9: phosphoribosyl-ATP diphosphatase (EC 3.6.1.31). Genes: hisE (RJ40_09765, A0A8A3S671)
  1-(5-phospho-beta-D-ribosyl)-ATP + H2O = 1-(5-phospho-beta-D-ribosyl)-5'-AMP + diphosphate + H(+) [RHEA:22828]
Step 3 of 9: phosphoribosyl-AMP cyclohydrolase (EC 3.5.4.19). Genes: hisI (RJ40_04325, A0A8A3S3Y1)
  1-(5-phospho-beta-D-ribosyl)-5'-AMP + H2O = 1-(5-phospho-beta-D-ribosyl)-5-[(5-phospho-beta-D-ribosylamino)methylideneamino]imidazole-4-carboxamide [RHEA:20049]
Step 4 of 9: 1-(5-phosphoribosyl)-5-[(5-phosphoribosylamino)methylideneamino]imidazole-4-carboxamide isomerase (EC 5.3.1.16). Genes: hisA (RJ40_11635, A0A8A3S8W6)
  1-(5-phospho-beta-D-ribosyl)-5-[(5-phospho-beta-D-ribosylamino)methylideneamino]imidazole-4-carboxamide = 5-[(5-phospho-1-deoxy-D-ribulos-1-ylimino)methylamino]-1-(5-phospho-beta-D-ribosyl)imidazole-4-carboxamide [RHEA:15469]
Step 5 of 9: imidazole glycerol-phosphate synthase (EC 4.3.2.10). Genes: hisF (RJ40_05900, A0A8A3S7Y3)
  5-[(5-phospho-1-deoxy-D-ribulos-1-ylimino)methylamino]-1-(5-phospho-beta-D-ribosyl)imidazole-4-carboxamide + L-glutamine = D-erythro-1-(imidazol-4-yl)glycerol 3-phosphate + 5-amino-1-(5-phospho-beta-D-ribosyl)imidazole-4-carboxamide + L-glutamate + H(+) [RHEA:24793]
Step 5 of 9: imidazole glycerol-phosphate synthase (EC 4.3.2.10); glutaminase (EC 3.5.1.2). Genes: hisH (RJ40_00235, A0A8A3S260)
  5-[(5-phospho-1-deoxy-D-ribulos-1-ylimino)methylamino]-1-(5-phospho-beta-D-ribosyl)imidazole-4-carboxamide + L-glutamine = D-erythro-1-(imidazol-4-yl)glycerol 3-phosphate + 5-amino-1-(5-phospho-beta-D-ribosyl)imidazole-4-carboxamide + L-glutamate + H(+) [RHEA:24793]
  L-glutamine + H2O = L-glutamate + NH4(+) [RHEA:15889]
Step 6 of 9: imidazoleglycerol-phosphate dehydratase (EC 4.2.1.19). Genes: hisB (RJ40_11630, A0A8A3S8B3)
  D-erythro-1-(imidazol-4-yl)glycerol 3-phosphate = 3-(imidazol-4-yl)-2-oxopropyl phosphate + H2O [RHEA:11040]
Step 7 of 9: histidinol-phosphate transaminase (EC 2.6.1.9). Genes: hisC (RJ40_03335, A0A8A3S366)
  L-histidinol phosphate + 2-oxoglutarate = 3-(imidazol-4-yl)-2-oxopropyl phosphate + L-glutamate [RHEA:23744]
Step 9 of 9: histidinol dehydrogenase (EC 1.1.1.23). Genes: hisD (RJ40_03395, A0A8A3S412)
  L-histidinol + 2 NAD(+) + H2O = L-histidine + 2 NADH + 3 H(+) [RHEA:20641]
